One subsystem of AGORA2 Bifidobacterium kashiwanohense DSM 21854, a genome-scale metabolic model of Bifidobacterium kashiwanohense DSM 21854, version 2.01: 17 reactions and 18 genes.

1. Methyltransferase, EC 2.1.1.-
   5 Methyltetrahydropteroyltri L glutamate + S-Adenosyl-L-homocysteine + H+ <=> S-Adenosyl-L-methionine + Tetrahydropteroyltri L glutamate  (cytosol)
   Genes: g.239945.CDS.1827
   MetaNetX MNXR29256

2. Adenosylhomocysteinase, EC 3.3.1.1
   S-Adenosyl-L-homocysteine + H2O <=> Adenosine + L-homocysteine  (cytosol)
   MetaNetX MNXR578

3. O-Acetyl-L-homoserine acetate-lyase, EC 2.5.1.49
   O-Acetyl-L-homoserine + Reduced thioredoxin + thiosulfate(2-) <=> Acetate + H+ + L-homocysteine + Sulfite + Oxidized thioredoxin  (cytosol)
   Genes: g.239945.CDS.577 or g.239945.CDS.914 or g.239945.CDS.348
   MetaNetX MNXR93985

4. Cystathionine Beta-Synthase, EC 4.2.1.22
   L-homocysteine + L-serine => L-cystathionine + H2O  (cytosol)
   Genes: g.239945.CDS.739 or g.239945.CDS.739
   Rhea 10115; KEGG R01290; MetaNetX MNXR97019

5. Cystathionine G-Lyase, EC 4.4.1.1
   L-cystathionine + H2O => 2-Oxobutanoate + L-cysteine + Ammonium  (cytosol)
   Genes: g.239945.CDS.270 or g.239945.CDS.105 or g.239945.CDS.759
   Rhea 14008; KEGG R01001; MetaNetX MNXR97012

6. Cysteine Desulfhydrase, EC 4.4.1.1
   L-cysteine + H2O => Hydrogen sulfide + Ammonium + Pyruvate  (cytosol)
   Genes: g.239945.CDS.105 or g.239945.CDS.759 or g.239945.CDS.270
   MetaNetX MNXR82085

7. O-acetylhomoserine (thiol)-lyase, EC 2.5.1.49
   O-Acetyl-L-homoserine + Hydrogen sulfide => Acetate + H+ + L-homocysteine  (cytosol)
   Genes: g.239945.CDS.914 or g.239945.CDS.348 or g.239945.CDS.577
   MetaNetX MNXR30666

8. 5 methyltetrahydropteroyltriglutamate homocysteine S methyltransferase, EC 2.1.1.14
   5 Methyltetrahydropteroyltri L glutamate + L-homocysteine => L-methionine + Tetrahydropteroyltri L glutamate  (cytosol)
   Genes: g.239945.CDS.1827
   MetaNetX MNXR7613

9. Methionine Adenosyltransferase, EC 2.5.1.6
   ATP + H2O + L-methionine => S-Adenosyl-L-methionine + phosphate + Diphosphate  (cytosol)
   Genes: g.239945.CDS.108
   Rhea 21083; KEGG R00177; MetaNetX MNXR101407

10. O-succinylhomoserine lyase (H2S), irreversible, EC 4.2.99.9
   Hydrogen sulfide + O-Succinyl-L-homoserine => H+ + L-homocysteine + Succinate  (cytosol)
   Genes: g.239945.CDS.577 or g.239945.CDS.348 or g.239945.CDS.914
   MetaNetX MNXR32404

11. cystathionine b-lyase, EC 4.4.1.8
   L-cystathionine + H2O => L-homocysteine + Ammonium + Pyruvate  (cytosol)
   Genes: g.239945.CDS.27 or g.239945.CDS.968
   MetaNetX MNXR93712

12. S-adenosylhomocysteine nucleosidase reversible, EC 3.2.2.9
   S-Adenosyl-L-homocysteine + H2O <=> Adenine + S-Ribosyl-L-homocysteine  (cytosol)
   Genes: g.239945.CDS.1690 and g.239945.CDS.1690
   MetaNetX MNXR579

13. S-ribosylhomocysteine cleavage enzyme, EC 4.4.1.21
   S-Ribosyl-L-homocysteine => 4,5-dihydroxy-2,3-pentanedione + L-homocysteine  (cytosol)
   Genes: g.239945.CDS.583
   MetaNetX MNXR4623

14. homoserine O-trans-acetylase, EC 2.3.1.31
   Acetyl-CoA + L-homoserine <=> O-Acetyl-L-homoserine + CoA  (cytosol)
   Genes: g.239945.CDS.1463
   MetaNetX MNXR3046

15. homoserine O-succinyltransferase, EC 2.3.1.46
   L-homoserine + Succinyl-CoA => CoA + O-Succinyl-L-homoserine  (cytosol)
   Genes: g.239945.CDS.970
   MetaNetX MNXR3051

16. 3-Mercaptolactate:NAD+ Oxidoreductase, EC 1.1.1.27
   3-Mercaptolactate + NAD+ <=> H+ + 3-mercaptopyruvate + NADH  (cytosol)
   Genes: g.239945.CDS.871 or g.239945.CDS.1620
   MetaNetX MNXR69411

17. L-Serine Ammonia-Lyase Ec:4.3.1.17
   L-serine => Ammonium + Pyruvate  (cytosol)
   Genes: g.239945.CDS.387 and g.239945.CDS.387
   MetaNetX MNXR84190

Subsystem: Methionine and cysteine metabolism